A KEGG organism pathway
Organism: Miniphocaeibacter halophilus (Prokaryotes > Bacteria > other Bacillota > Miniphocaeibacter)
The steps and any description are KEGG's general ones. This genome's genes are matched to them by orthology.

[Reaction sequence 1]
Step 1: D-Galacturonate <=> D-Tagaturonate (R01983, EC 5.3.1.12). Catalysed by glucuronate isomerase: uxaC (JFY71_10955).
Step 2: D-Tagaturonate => D-Altronate. D-Altronate + NAD+ <=> D-Tagaturonate + NADH + H+ (R02555, EC 1.1.1.58). Catalysed by tagaturonate reductase: JFY71_10950.
Step 3: D-Altronate => 2-Dehydro-3-deoxy-D-gluconate. D-Altronate <=> 2-Dehydro-3-deoxy-D-gluconate + H2O (R01540, EC 4.2.1.7). Catalysed by altronate hydrolase: JFY71_10945.
Step 4: 2-Dehydro-3-deoxy-D-gluconate <=> 2-Dehydro-3-deoxy-6-phospho-D-gluconate. ATP + 2-Dehydro-3-deoxy-D-gluconate <=> ADP + 2-Dehydro-3-deoxy-6-phospho-D-gluconate (R01541, EC 2.7.1.45). Catalysed by 2-dehydro-3-deoxygluconokinase: JFY71_00750, JFY71_02190, JFY71_06425.
Step 5: 2-Dehydro-3-deoxy-6-phospho-D-gluconate <=> Pyruvate + D-Glyceraldehyde 3-phosphate. 2-Dehydro-3-deoxy-6-phospho-D-gluconate <=> D-Glyceraldehyde 3-phosphate + Pyruvate (R05605, EC 4.1.2.14). Catalysed by 2-dehydro-3-deoxyphosphogluconate aldolase / (4S)-4-hydroxy-2-oxoglutarate aldolase: JFY71_00745, JFY71_01960.

[Further reactions]
* D-Glucuronate <=> D-Fructuronate (R01482, EC 5.3.1.12). Catalysed by glucuronate isomerase: uxaC.
* D-Mannonate <=> 2-Dehydro-3-deoxy-D-gluconate. D-Mannonate <=> 2-Dehydro-3-deoxy-D-gluconate + H2O (R05606, EC 4.2.1.8). Catalysed by mannonate dehydratase: uxuA (JFY71_00660).
* 3-Dehydro-L-gulonate <=> (4R,5S)-4,5,6-Trihydroxy-2,3-dioxohexanoate. 3-Dehydro-L-gulonate + NAD+ <=> (4R,5S)-4,5,6-Trihydroxy-2,3-dioxohexanoate + NADH + H+ (R02637, EC 1.1.1.130). Catalysed by 3-dehydro-L-gulonate 2-dehydrogenase: yiaK (JFY71_00655).
* 3-Dehydro-L-gulonate <=> (4R,5S)-4,5,6-Trihydroxy-2,3-dioxohexanoate. 3-Dehydro-L-gulonate + NADP+ <=> (4R,5S)-4,5,6-Trihydroxy-2,3-dioxohexanoate + NADPH + H+ (R02639, EC 1.1.1.130). Catalysed by 3-dehydro-L-gulonate 2-dehydrogenase: yiaK.
* L-Xylulose <=> L-Xylulose 1-phosphate. ATP + L-Xylulose <=> ADP + L-Xylulose 1-phosphate (R01902, EC 2.7.1.5). Catalysed by rhamnulokinase: JFY71_02385, JFY71_05595.
* D-Ribulose 5-phosphate <=> D-Xylulose 5-phosphate (R01529, EC 5.1.3.1). Catalysed by ribulose-phosphate 3-epimerase: rpe (JFY71_10785).
* D-Ribulose 1-phosphate <=> Glycerone phosphate + Glycolaldehyde (R12696, EC 4.1.2.17). Catalysed by L-fuculose-phosphate aldolase: JFY71_02355, JFY71_05600.

The pathway described above: Pentose and glucuronate interconversions - Miniphocaeibacter halophilus
KEGG pathway mhap00040
Class: Metabolism > Carbohydrate metabolism

[Modules complete in this genome]
* Galacturonate degradation, bacteria, galacturonate => pyruvate + glyceraldehyde-3P (M00631)
